One subsystem of EMBL GEMs Mesorhizobium ciceri biovar biserrulae WSM1271, a genome-scale metabolic model of Mesorhizobium ciceri biovar biserrulae WSM1271: 3 reactions and 3 genes.
The model file names no subsystems; reactions are grouped by the subsystem or pathway that their identifiers have in BiGG, VMH, KEGG or MetaCyc, so a group may be only a fragment of its pathway.

1. ACP1 FMN, EC 3.1.3.2
   FMN + H2O => Phosphate + Riboflavin  (cytosol)
   Genes: YP_004140681.1

2. GTP cyclohydrolase II
   GTP + 3 H2O => Formate + 2 H+ + Diphosphate + 2 5 Diamino 6 hydroxy 4 5 phosphoribosylamino pyrimidine  (cytosol)
   Genes: YP_004144196.1

3. Diaminohydroxyphosphoribosylaminopyrimidine deaminase
   H+ + H2O + 2 5 Diamino 6 hydroxy 4 5 phosphoribosylamino pyrimidine => 5-Amino-6-(5'-phosphoribosylamino)uracil + Ammonium  (cytosol)
   Genes: YP_004143638.1

Genes: YP_004140681.1, YP_004143638.1, YP_004144196.1

Subsystem: Riboflavin metabolism